Valine, leucine and isoleucine biosynthesis - Pseudomonas muyukensis
KEGG pathway pmuy00290
Organism: Pseudomonas muyukensis (Prokaryotes > Bacteria > other Gammaproteobacteria > Pseudomonas)
The steps and any description are KEGG's general ones. This genome's genes are matched to them by orthology.
Class: Metabolism > Amino acid metabolism

[Valine/isoleucine biosynthesis, pyruvate => valine / 2-oxobutanoate => isoleucine (module M00019, complete in this genome)]
1) Pyruvate => (S)-2-Acetolactate. (S)-2-Acetolactate + CO2 <=> 2 Pyruvate (R00226, EC 2.2.1.6). Catalysed by acetolactate synthase I/II/III large subunit: KSS95_08215, KSS95_09065, KSS95_06710; acetolactate synthase I/III small subunit: ilvN (KSS95_06715).
2) (S)-2-Acetolactate <=> 3-Hydroxy-3-methyl-2-oxobutanoic acid (R05071, EC 1.1.1.86). Catalysed by ketol-acid reductoisomerase: ilvC (KSS95_06720).
3) 3-Hydroxy-3-methyl-2-oxobutanoic acid <=> (R)-2,3-Dihydroxy-3-methylbutanoate. (R)-2,3-Dihydroxy-3-methylbutanoate + NADP+ <=> 3-Hydroxy-3-methyl-2-oxobutanoic acid + NADPH + H+ (R04440, EC 1.1.1.86). Catalysed by ketol-acid reductoisomerase: ilvC.
  Alternative to steps 2-3: (S)-2-Acetolactate => (R)-2,3-Dihydroxy-3-methylbutanoate. (R)-2,3-Dihydroxy-3-methylbutanoate + NADP+ <=> (S)-2-Acetolactate + NADPH + H+ (R04439, EC 1.1.1.86). Catalysed by ketol-acid reductoisomerase: ilvC.
4) (R)-2,3-Dihydroxy-3-methylbutanoate => 3-Methyl-2-oxobutanoic acid. (R)-2,3-Dihydroxy-3-methylbutanoate <=> 3-Methyl-2-oxobutanoic acid + H2O (R04441, EC 4.2.1.9). Catalysed by dihydroxy-acid dehydratase: ilvD (KSS95_04380).
5) 3-Methyl-2-oxobutanoic acid => L-Valine. L-Valine + 2-Oxoglutarate <=> 3-Methyl-2-oxobutanoic acid + L-Glutamate (R01214, EC 2.6.1.42). Catalysed by branched-chain amino acid aminotransferase: KSS95_13785.
6) New starting compound: 2-Oxobutanoate => (S)-2-Aceto-2-hydroxybutanoate. Pyruvate + 2-Oxobutanoate <=> (S)-2-Aceto-2-hydroxybutanoate + CO2 (R08648, EC 2.2.1.6). Catalysed by acetolactate synthase I/II/III large subunit: KSS95_08215, KSS95_09065, KSS95_06710; acetolactate synthase I/III small subunit: ilvN.
7) (S)-2-Aceto-2-hydroxybutanoate <=> (R)-3-Hydroxy-3-methyl-2-oxopentanoate (R05069, EC 1.1.1.86). Catalysed by ketol-acid reductoisomerase: ilvC.
8) (R)-3-Hydroxy-3-methyl-2-oxopentanoate <=> (R)-2,3-Dihydroxy-3-methylpentanoate. (R)-2,3-Dihydroxy-3-methylpentanoate + NADP+ <=> (R)-3-Hydroxy-3-methyl-2-oxopentanoate + NADPH + H+ (R05068, EC 1.1.1.86). Catalysed by ketol-acid reductoisomerase: ilvC.
9) (R)-2,3-Dihydroxy-3-methylpentanoate => (S)-3-Methyl-2-oxopentanoic acid. (R)-2,3-Dihydroxy-3-methylpentanoate <=> (S)-3-Methyl-2-oxopentanoic acid + H2O (R05070, EC 4.2.1.9). Catalysed by dihydroxy-acid dehydratase: ilvD.
10) (S)-3-Methyl-2-oxopentanoic acid => L-Isoleucine. L-Isoleucine + 2-Oxoglutarate <=> (S)-3-Methyl-2-oxopentanoic acid + L-Glutamate (R02199, EC 2.6.1.42). Catalysed by branched-chain amino acid aminotransferase: KSS95_13785.

[Leucine biosynthesis, 2-oxoisovalerate => 2-oxoisocaproate (module M00432, complete in this genome)]
1) 3-Methyl-2-oxobutanoic acid + Acetyl-CoA => alpha-Isopropylmalate. alpha-Isopropylmalate + CoA <=> Acetyl-CoA + 3-Methyl-2-oxobutanoic acid + H2O (R01213, EC 2.3.3.13). Catalysed by 2-isopropylmalate synthase: leuA (KSS95_22505).
2) alpha-Isopropylmalate <=> (2R,3S)-3-Isopropylmalate. alpha-Isopropylmalate <=> 2-Isopropylmaleate + H2O (R03968, EC 4.2.1.33). Catalysed by 3-isopropylmalate/(R)-2-methylmalate dehydratase large subunit: leuC (KSS95_10560); 3-isopropylmalate/(R)-2-methylmalate dehydratase small subunit: leuD (KSS95_10565). Then: (2R,3S)-3-Isopropylmalate <=> 2-Isopropylmaleate + H2O (R04001, EC 4.2.1.33). Catalysed by 3-isopropylmalate/(R)-2-methylmalate dehydratase large subunit: leuC; 3-isopropylmalate/(R)-2-methylmalate dehydratase small subunit: leuD.
3) (2R,3S)-3-Isopropylmalate => 4-Methyl-2-oxopentanoate. (2R,3S)-3-Isopropylmalate + NAD+ <=> (2S)-2-Isopropyl-3-oxosuccinate + NADH + H+ (R04426, EC 1.1.1.85). Catalysed by 3-isopropylmalate dehydrogenase: leuB (KSS95_10570). Then: 4-Methyl-2-oxopentanoate + CO2 <=> (2S)-2-Isopropyl-3-oxosuccinate (R01652). Non-enzymatic.

[Isoleucine biosynthesis, pyruvate => 2-oxobutanoate (module M00535, partly present)]
1) Pyruvate => (R)-2-Methylmalate. Reaction R07399. No gene is listed for this step.
2) (R)-2-Methylmalate => 2-Methylmaleate. (R)-2-Methylmalate <=> 2-Methylmaleate + H2O (R03896, EC 4.2.1.35). Catalysed by 3-isopropylmalate/(R)-2-methylmalate dehydratase large subunit: leuC; 3-isopropylmalate/(R)-2-methylmalate dehydratase small subunit: leuD.
3) 2-Methylmaleate => D-erythro-3-Methylmalate. 2-Methylmaleate + H2O <=> D-erythro-3-Methylmalate (R03898, EC 4.2.1.35). Catalysed by 3-isopropylmalate/(R)-2-methylmalate dehydratase large subunit: leuC; 3-isopropylmalate/(R)-2-methylmalate dehydratase small subunit: leuD.
4) D-erythro-3-Methylmalate => 2-Oxobutanoate. 2-Oxobutanoate + CO2 + NADH + H+ <=> D-erythro-3-Methylmalate + NAD+ (R00994, EC 1.1.1.85). Catalysed by 3-isopropylmalate dehydrogenase: leuB.

[Further reactions]
  L-Threonine => 2-Oxobutanoate. L-Threonine <=> 2-Oxobutanoate + Ammonia (R00996, EC 4.3.1.19). Catalysed by threonine dehydratase: ilvA (KSS95_14305), KSS95_20725, ilvA (KSS95_04285); L-serine/L-threonine ammonia-lyase: KSS95_17730.
  3-Methyl-2-oxobutanoic acid <=> L-Valine. L-Valine + Pyruvate <=> 3-Methyl-2-oxobutanoic acid + L-Alanine (R01215, EC 2.6.1.66). Catalysed by alanine-synthesizing transaminase: KSS95_10215.
  3-Methyl-2-oxobutanoic acid => L-Valine. L-Valine + H2O + NAD+ <=> 3-Methyl-2-oxobutanoic acid + Ammonia + NADH + H+ (R01434, EC 1.4.1.9). Catalysed by leucine dehydrogenase: KSS95_07230.
  (S)-3-Methyl-2-oxopentanoic acid => L-Isoleucine. L-Isoleucine + NAD+ + H2O <=> (S)-3-Methyl-2-oxopentanoic acid + Ammonia + NADH + H+ (R02196, EC 1.4.1.9). Catalysed by leucine dehydrogenase: KSS95_07230.
  L-Leucine <=> 4-Methyl-2-oxopentanoate. L-Leucine + H2O + NAD+ <=> 4-Methyl-2-oxopentanoate + Ammonia + NADH + H+ (R01088, EC 1.4.1.9). Catalysed by leucine dehydrogenase: KSS95_07230.
  L-Leucine <=> 4-Methyl-2-oxopentanoate. L-Leucine + 2-Oxoglutarate <=> 4-Methyl-2-oxopentanoate + L-Glutamate (R01090, EC 2.6.1.42). Catalysed by branched-chain amino acid aminotransferase: KSS95_13785.

[Modules complete in this genome]
  Valine/isoleucine biosynthesis, pyruvate => valine / 2-oxobutanoate => isoleucine (M00019)
  Isoleucine biosynthesis, threonine => 2-oxobutanoate => isoleucine (M00570)
  Leucine biosynthesis, 2-oxoisovalerate => 2-oxoisocaproate (M00432)
